# Exopolysaccharide biosynthesis - Pseudomonas benzopyrenica
KEGG pathway pben00543
Organism: Pseudomonas benzopyrenica (Prokaryotes > Bacteria > other Gammaproteobacteria > Pseudomonas)
Projected from a reference pathway through KEGG orthologs, so not all of it need apply to this organism.
Only part of this genome's gene assignments is listed here.
Class: Metabolism > Glycan biosynthesis and metabolism

Extracellular polysaccharides or exopolysaccharides (EPS) are diverse macromolecules synthesized by microorganisms and secreted into the surrounding environment. Major parts of biofilms for bacterial communities are formed by exopolysaccharides, such as colonic acid, alginate, Psl polysaccharide, poly-N-acetyl-glucosamine and vibrio polysaccharide. Other examples of EPSs include amylovoran and stewartan in plant-pathogenic bacteria, as well as industrially used xanthan.

Genes:
* epsC (V6W80_10195): serine O-acetyltransferase [K00640; EC 2.3.1.30]
* cysE (V6W80_14230): serine O-acetyltransferase [K00640; EC 2.3.1.30]
